phytochelatins biosynthesis

Organism: Citrus sinensis
Source: SweetorangeCyc enzyme list, placed on PMN pathways by enzyme name (computationally predicted pathway/genome database)

Reactions in order:
1. a phytochelatin + glutathione => a phytochelatin + glycine (EC 2.3.2.15; 2.3.2.15-RXN)
   enzyme: phytochelatin synthase, encoded by ORANGE1.1G006865M.G, ORANGE1.1G006929M.G, ORANGE1.1G009773M.G, ORANGE1.1G011156M.G, ORANGE1.1G042029M.G, ORANGE1.1G009883M.G, ORANGE1.1G011053M.G, ORANGE1.1G023506M.G

Genes (8): ORANGE1.1G006865M.G, ORANGE1.1G006929M.G, ORANGE1.1G009773M.G, ORANGE1.1G011156M.G, ORANGE1.1G042029M.G, ORANGE1.1G009883M.G, ORANGE1.1G011053M.G, ORANGE1.1G023506M.G

Identifier: PWY-6745
Synonyms: biosynthesis of heavy metal-binding ligands
Pathway class: Detoxification
Evidence in the reference record: computational

Summary (from the reference record of this pathway):
Phytochelatins are oligomers of glutathione that function as metal chelators and are vital for heavy metal detoxification by organisms [PMID 19224399]. They are widely distributed among living organisms including fungi, algae, nematodes and higher plants. Phytochelatins are formed by the action of the enzyme phytochelatin synthase [PMID 21369921]. The enzyme mechanism has been studied in detail and it appears that the substrate is glutathione molecules with blocked thiol groups. Increase in the amount of heavy metals leads to glutathione being blocked, which in turn results in increased phytochelatin synthase activity in the cells [PMID 19067014, 19017114]. In higher plants the phytochelatins are transported to the vacuoles for the sequestering of metal ions away from proteins in the cytosol.
